A KEGG organism pathway
Organism: Paenarthrobacter aurescens (Prokaryotes > Bacteria > Actinomycetota > Paenarthrobacter)
Genes are placed on KEGG's reference pathway by orthology. The organism may not use every step.

Genes
- AAur_0015: putative peptidylprolyl cis-trans isomerase [K03767; EC 5.2.1.8]

This pathway is Viral life cycle - HIV-1 - Paenarthrobacter aurescens.
KEGG pathway aau03250
Class: Genetic Information Processing > Information processing in viruses
